# Galactose metabolism - Solibacillus silvestris StLB046
KEGG pathway siv00052
Organism: Solibacillus silvestris StLB046 (Prokaryotes > Bacteria > Bacilli > Solibacillus)
Derived from the reference map by orthology, which does not show that the pathway is active here.
Class: Metabolism > Carbohydrate metabolism

## Reactions
UDP-alpha-D-galactose <=> UDP-glucose. UDP-glucose <=> UDP-alpha-D-galactose (R00291, EC 5.1.3.2). Catalysed by UDP-glucose 4-epimerase: SSIL_2406, SSIL_2915.
D-Tagatose 6-phosphate <=> D-Tagatose 1,6-bisphosphate. D-Tagatose 6-phosphate + ATP <=> D-Tagatose 1,6-bisphosphate + ADP (R03236, EC 2.7.1.11). Catalysed by 6-phosphofructokinase 1: SSIL_1181.
D-Tagatose 6-phosphate <=> D-Tagatose 1,6-bisphosphate. CTP + D-Tagatose 6-phosphate <=> CDP + D-Tagatose 1,6-bisphosphate (R03237, EC 2.7.1.11). Catalysed by 6-phosphofructokinase 1: SSIL_1181.
D-Tagatose 6-phosphate <=> D-Tagatose 1,6-bisphosphate. UTP + D-Tagatose 6-phosphate <=> UDP + D-Tagatose 1,6-bisphosphate (R03238, EC 2.7.1.11). Catalysed by 6-phosphofructokinase 1: SSIL_1181.
D-Tagatose 6-phosphate <=> D-Tagatose 1,6-bisphosphate. ITP + D-Tagatose 6-phosphate <=> IDP + D-Tagatose 1,6-bisphosphate (R03239, EC 2.7.1.11). Catalysed by 6-phosphofructokinase 1: SSIL_1181.
alpha-D-Glucose <=> alpha-D-Glucose 6-phosphate. ATP + alpha-D-Glucose <=> ADP + alpha-D-Glucose 6-phosphate (R01786, EC 2.7.1.2). Catalysed by glucokinase: SSIL_0517.

## Compounds on the reference map, across all species
UDP-glucose; D-Glucose; UDP-alpha-D-galactose; D-Fructose 6-phosphate; Sucrose; D-Fructose; D-Glucose 1-phosphate; Glycerone phosphate; Glycerol; D-Glyceraldehyde 3-phosphate; D-Galactose; myo-Inositol; D-Mannose; Lactose; alpha-D-Glucose; alpha-D-Galactose 1-phosphate; Raffinose; D-Glyceraldehyde; alpha-D-Glucose 6-phosphate; D-Sorbitol; D-Tagatose; D-Galactonate; alpha-D-Galactose; D-Tagatose 6-phosphate; D-Galactose 6-phosphate; N-Acetyl-D-galactosamine; 2-Dehydro-3-deoxy-D-galactonate; alpha-D-Galactosyl-(1->3)-1D-myo-inositol; 2-Dehydro-3-deoxy-6-phospho-D-galactonate; Stachyose; Galactitol; D-Galactosamine; D-Galactono-1,5-lactone; D-Galactono-1,4-lactone; UDP-alpha-D-galactofuranose; D-Tagatose 1,6-bisphosphate; Lactose 6'-phosphate; Melibiitol; Epimelibiose; 3-beta-D-Galactosyl-sn-glycerol; Melibiose; D-Gal alpha 1->6D-Gal alpha 1->6D-Glucose; Galactan; Galactitol 1-phosphate; N-Acetyl-D-galactosamine 6-phosphate; D-Galactosamine 6-phosphate

## Related pathways
Glycolysis / Gluconeogenesis; Pentose phosphate pathway; Pentose and glucuronate interconversions; Fructose and mannose metabolism; Amino sugar and nucleotide sugar metabolism
